CTP biosynthesis via de novo pathway in Leptospirillum ferriphilum YSK

Class: Pyrimidine metabolism. Proteins placed by automatic annotation (unreviewed entries).

Sub-pathway: UDP from UMP (UMPK route)
Step 1 of 1: UMP kinase (EC 2.7.4.22). Genes: pyrH (Y981_12215, A0A059XWH3)
  UMP + ATP = UDP + ADP [RHEA:24400]

Sub-pathway: CTP from UDP
Step 2 of 2: CTP synthase (glutamine hydrolyzing) (EC 6.3.4.2). Genes: pyrG (Y981_09320, A0A059Y086)
  UTP + L-glutamine + ATP + H2O = CTP + L-glutamate + ADP + phosphate + 2 H(+) [RHEA:26426]
  UTP + NH4(+) + ATP = CTP + ADP + phosphate + 2 H(+) [RHEA:16597]
  L-glutamine + H2O = L-glutamate + NH4(+) [RHEA:15889]
